Organism: Cettia cetti. Proteins placed by automatic annotation (unreviewed entries).

Sub-pathway: (R)-mevalonate from acetyl-CoA
Step 2 of 3: hydroxymethylglutaryl-CoA synthase (EC 2.3.3.10). Genes: Hmgcs2 (CETCET_R00120, A0A7L3Q4I7), Hmgcs1 (CETCET_R13984, A0A7L3QVI2)
  acetoacetyl-CoA + acetyl-CoA + H2O = (3S)-3-hydroxy-3-methylglutaryl-CoA + CoA + H(+) [RHEA:10188]
Step 3 of 3: hydroxymethylglutaryl-CoA reductase (NADPH) (EC 1.1.1.34). Genes: Hmgcr (CETCET_R13231, A0A7L3QNI0)
  (R)-mevalonate + 2 NADP(+) + CoA = (3S)-3-hydroxy-3-methylglutaryl-CoA + 2 NADPH + 2 H(+) [RHEA:15989]

Pathway: (R)-mevalonate biosynthesis (metabolic intermediate biosynthesis) in Cettia cetti.
